Organism: Kribbella caucasensis. Proteins placed by automatic annotation (unreviewed entries).

Sub-pathway: (S)-tetrahydrodipicolinate from L-aspartate
Step 1 of 4: aspartate kinase (EC 2.7.2.4). Genes: EV643_121115 (A0A4R6JJE4)
  L-aspartate + ATP = 4-phospho-L-aspartate + ADP [RHEA:23776]
Step 2 of 4: aspartate-semialdehyde dehydrogenase (EC 1.2.1.11). Genes: asd (EV643_121114, A0A4R6JKR8), EV643_115229 (A0A4R6K5X3)
  L-aspartate 4-semialdehyde + phosphate + NADP(+) = 4-phospho-L-aspartate + NADPH + H(+) [RHEA:24284]
Step 3 of 4: 4-hydroxy-tetrahydrodipicolinate synthase (EC 4.3.3.7). Genes: dapA (EV643_105175, A0A4R6KK55)
  L-aspartate 4-semialdehyde + pyruvate = (2S,4S)-4-hydroxy-2,3,4,5-tetrahydrodipicolinate + H2O + H(+) [RHEA:34171]
Step 4 of 4: 4-hydroxy-tetrahydrodipicolinate reductase (EC 1.17.1.8). Genes: dapB (EV643_105156, A0A4R6KHG7)
  (S)-2,3,4,5-tetrahydrodipicolinate + NAD(+) + H2O = (2S,4S)-4-hydroxy-2,3,4,5-tetrahydrodipicolinate + NADH + H(+) [RHEA:35323]
  (S)-2,3,4,5-tetrahydrodipicolinate + NADP(+) + H2O = (2S,4S)-4-hydroxy-2,3,4,5-tetrahydrodipicolinate + NADPH + H(+) [RHEA:35331]

Sub-pathway: LL-2,6-diaminopimelate from (S)-tetrahydrodipicolinate (succinylase route)
Step 1 of 3: 2,3,4,5-tetrahydropyridine-2,6-dicarboxylate N-succinyltransferase (EC 2.3.1.117). Genes: dapD (EV643_114104, A0A4R6K663)
  (S)-2,3,4,5-tetrahydrodipicolinate + succinyl-CoA + H2O = (S)-2-succinylamino-6-oxoheptanedioate + CoA [RHEA:17325]

Sub-pathway: DL-2,6-diaminopimelate from LL-2,6-diaminopimelate
Step 1 of 1: diaminopimelate epimerase (EC 5.1.1.7). Genes: dapF (EV643_12862, A0A4R6JFM5)
  (2S,6S)-2,6-diaminopimelate = meso-2,6-diaminopimelate [RHEA:15393]

Sub-pathway: L-lysine from DL-2,6-diaminopimelate
Step 1 of 1: diaminopimelate decarboxylase (EC 4.1.1.20). Genes: lysA (EV643_102247, A0A4R6KLJ1)
  meso-2,6-diaminopimelate + H(+) = L-lysine + CO2 [RHEA:15101]

Pathway: L-lysine biosynthesis via DAP pathway (amino-acid biosynthesis) in Kribbella caucasensis.
